# Natural killer cell mediated cytotoxicity - Neophocaena asiaeorientalis asiaeorientalis (Yangtze finless porpoise)
KEGG pathway nasi04650
Organism: Neophocaena asiaeorientalis asiaeorientalis (Yangtze finless porpoise) (Eukaryotes > Animals > Mammals > Artiodactyla)
Genes are placed on KEGG's reference pathway by orthology. The organism may not use every step.
Class: Organismal Systems > Immune system

[Interactions and regulation (reference wiring, genes placed by orthology)]
* The complex of KLRD1 + KLRC1 activates PTPN6 and PTPN11/112409948 [PTPN11].
* PTPN11/112409948 [PTPN11] inhibits VAV1/VAV2/112397808 [VAV], LCP2 and LAT/LAT2 by dephosphorylation.
* LCP2 activates GRB2.
* GRB2 activates SOS2/SOS1.
* SOS2/SOS1 activates HRAS/KRAS/NRAS.
* HRAS/KRAS/NRAS activates BRAF/RAF1/ARAF.
* BRAF/RAF1/ARAF activates MAP2K1/MAP2K2 by phosphorylation.
* MAP2K1/MAP2K2 activates MAPK3/MAPK1 by phosphorylation.
* MAPK3/MAPK1 acts indirectly on TNF, CSF2 and IFNG.
* IFNG activates IFNGR1/IFNGR2 and IFNAR1 group (IFNAR1, IFNAR2, IFNGR1, IFNGR2).
* IFNGR1/IFNGR2 acts indirectly on FAS.
* IFNAR1 group acts indirectly on TNFSF10.
* TNFSF10 activates TNFRSF10A/112401433 [TNFRSF10A_B].
* VAV1/VAV2/112397808 [VAV] activates RAC1/RAC2/RAC3.
* RAC1/RAC2/RAC3 activates PAK1.
* PAK1 activates MAP2K1/MAP2K2 by phosphorylation.
* LAT/LAT2 activates GRB2.
* PTPN6 inhibits VAV1/VAV2/112397808 [VAV], LCP2 and LAT/LAT2 by dephosphorylation.
* ICAM1/ICAM2 activates the complex of ITGAL + ITGB2.
* ICAM1/ICAM2 activates the complex of ITGB2 + ITGAL.
* The complex of ITGB2 + ITGAL activates PTK2B and VAV1/VAV2/112397808 [VAV].
* PTK2B activates RAC1/RAC2/RAC3.
* LCK activates TYROBP by phosphorylation.
* TYROBP activates ZAP70 and SYK.
* TYROBP binds KLRD1.
* SYK activates PIK3CD group (PIK3CD, PIK3CB, PIK3CA, PIK3R3, PIK3R1, PIK3R2) and SHC1 group (SHC1, SHC2, SHC3, SHC4).
* SYK activates LCP2, LAT/LAT2 and LAT by phosphorylation.
* SHC1 group activates GRB2.
* PIK3CD group activates RAC1/RAC2/RAC3.
* LAT activates GRB2 and PLCG1/PLCG2.
* ZAP70 activates PIK3CD group and SHC1 group.
* ZAP70 activates LCP2, LAT/LAT2 and LAT by phosphorylation.
* SH3BP2 binds VAV1/VAV2/112397808 [VAV] and PLCG1/PLCG2.
* PLCG1/PLCG2 activates VAV1/VAV2/112397808 [VAV].
* FYN activates TYROBP, FCER1G and CD247 by phosphorylation.
* CD247 activates ZAP70 and SYK.
* CD247 binds NCR1, 112403906 [FCGR3] and NCR3.
* FCER1G activates ZAP70 and SYK.
* FCER1G binds NCR1, 112403906 [FCGR3] and NCR3.
* CD48 activates CD244.
* CD244 activates SH2D1B, SH2D1A and LAT.
* SH2D1A activates FYN.
* FYN activates CD244 by phosphorylation.
* PPP3CA group (PPP3CA, PPP3CB, PPP3CC, PPP3R2) activates NFATC2/NFATC1 by dephosphorylation.
* NFATC2/NFATC1 acts indirectly on TNF and CSF2.
* IFNG group (IFNG, IFNB1, 112395020 [IFNA], 112395023 [IFNA], 112395027 [IFNA], 112407025 [IFNA]) activates IFNAR1 group.
* FASLG activates FAS.
* 112415970 [GZMB]/112415973 [GZMB] activates CASP3.

[Genes]
* PIK3CD (112402798): phosphatidylinositol 4,5-bisphosphate 3-kinase catalytic subunit delta isoform isoform X1 [K00922; EC 2.7.1.153]
* PIK3CB (112403325): phosphatidylinositol 4,5-bisphosphate 3-kinase catalytic subunit beta isoform [K00922; EC 2.7.1.153]
* PIK3CA (112406349): LOW QUALITY PROTEIN: phosphatidylinositol 4,5-bisphosphate 3-kinase catalytic subunit alpha isoform [K00922; EC 2.7.1.153]
* PLCG1 (112398380): 1-phosphatidylinositol 4,5-bisphosphate phosphodiesterase gamma-1 isoform X1 [K01116; EC 3.1.4.11]
* 112415970: granzyme B [K01353; EC 3.4.21.79]
* 112415973: granzyme B [K01353; EC 3.4.21.79]
* CASP3 (112409662): caspase-3 isoform X1 [K02187; EC 3.4.22.56]
* PIK3R3 (112400438): phosphatidylinositol 3-kinase regulatory subunit gamma [K02649]
* PIK3R1 (112404930): phosphatidylinositol 3-kinase regulatory subunit alpha isoform X1 [K02649]
* PIK3R2 (112414874): phosphatidylinositol 3-kinase regulatory subunit beta [K02649]
* PRKCA (112410312): protein kinase C alpha type [K02677; EC 2.7.11.13]
* HRAS (112402519): GTPase HRas isoform X1 [K02833]
* SOS2 (112391586): son of sevenless homolog 2 isoform X1 [K03099]
* SOS1 (112405189): son of sevenless homolog 1 isoform X1 [K03099]
* TNF (112395421): tumor necrosis factor [K03156]
* PPP3CA (112393713): serine/threonine-protein phosphatase 2B catalytic subunit alpha isoform [K04348; EC 3.1.3.16]
* PPP3CB (112396846): serine/threonine-protein phosphatase 2B catalytic subunit beta isoform isoform X1 [K04348; EC 3.1.3.16]
* PPP3CC (112401437): serine/threonine-protein phosphatase 2B catalytic subunit gamma isoform isoform X1 [K04348; EC 3.1.3.16]
* GRB2 (112410317): growth factor receptor-bound protein 2 [K04364]
* BRAF (112398096): serine/threonine-protein kinase B-raf isoform X1 [K04365; EC 2.7.11.1]
* RAF1 (112407243): RAF proto-oncogene serine/threonine-protein kinase isoform X1 [K04366; EC 2.7.11.1]
* MAP2K1 (112393112): dual specificity mitogen-activated protein kinase kinase 1 [K04368; EC 2.7.12.2]
* MAP2K2 (112400165): dual specificity mitogen-activated protein kinase kinase 2 [K04369; EC 2.7.12.2]
* MAPK3 (112399342): mitogen-activated protein kinase 3 [K04371; EC 2.7.11.24]
* MAPK1 (112412232): mitogen-activated protein kinase 1 [K04371; EC 2.7.11.24]
* FASLG (112391613): tumor necrosis factor ligand superfamily member 6 [K04389]
* FAS (112399577): tumor necrosis factor receptor superfamily member 6 isoform X1 [K04390]
* RAC1 (112399896): ras-related C3 botulinum toxin substrate 1 [K04392]
* PAK1 (112402658): serine/threonine-protein kinase PAK 1 isoform X1 [K04409; EC 2.7.11.1]
* NFATC1 (112406136): nuclear factor of activated T-cells, cytoplasmic 1 [K04446]
* IFNG (112394138): interferon gamma [K04687]
* TNFSF10 (112396901): tumor necrosis factor ligand superfamily member 10 [K04721]
* 112401433: tumor necrosis factor receptor superfamily member 10B-like [K04722]
* TNFRSF10A (112401434): tumor necrosis factor receptor superfamily member 10A isoform X1 [K04722]
* IFNAR1 (112408548): interferon alpha/beta receptor 1 isoform X1 [K05130]
* IFNAR2 (112408636): interferon alpha/beta receptor 2 isoform X1 [K05131]
* IFNGR1 (112409086): interferon gamma receptor 1 isoform X1 [K05132]
* IFNGR2 (112408543): interferon gamma receptor 2 isoform X1 [K05133]
* 112395020: interferon alpha-1-like [K05414]
* 112395023: interferon alpha-1-like [K05414]
* 112395027: interferon alpha-1-like [K05414]
* 112407025: interferon alpha-1-like [K05414]
* IFNB1 (112407026): interferon beta [K05415]
* CSF2 (112397464): granulocyte-macrophage colony-stimulating factor [K05427]
* PTPN6 (112391683): tyrosine-protein phosphatase non-receptor type 6 [K05697; EC 3.1.3.48]
* FYN (112396968): tyrosine-protein kinase Fyn isoform X1 [K05703; EC 2.7.10.2]
* ITGAL (112399447): integrin alpha-L isoform X1 [K05718]
* 112397808: guanine nucleotide exchange factor VAV3-like [K05730]
* VAV1 (112400141): proto-oncogene vav isoform X1 [K05730]
* VAV2 (112411268): guanine nucleotide exchange factor VAV2 [K05730]
* SYK (112390842): tyrosine-protein kinase SYK isoform X1 [K05855; EC 2.7.10.2]
* LCK (112414291): tyrosine-protein kinase Lck [K05856; EC 2.7.10.2]
* PLCG2 (112393390): 1-phosphatidylinositol 4,5-bisphosphate phosphodiesterase gamma-2 isoform X1 [K05859; EC 3.1.4.11]
* PTK2B (112414976): protein-tyrosine kinase 2-beta isoform X1 [K05871; EC 2.7.10.2]
* PPP3R2 (112392624): LOW QUALITY PROTEIN: calcineurin subunit B type 2 [K06268]
* SHC1 (112401764): SHC-transforming protein 1 isoform X1 [K06279]
* CD247 (112398063): T-cell surface glycoprotein CD3 zeta chain [K06453]
* 112403906: low affinity immunoglobulin gamma Fc region receptor III-like isoform X1 [K06463]
* ITGB2 (112408691): integrin beta-2 [K06464]
* CD48 (112396886): CD48 antigen [K06479]
* ICAM1 (112400273): intercellular adhesion molecule 1 [K06490]
* KLRD1 (112391791): natural killer cells antigen CD94 isoform X1 [K06516]
* ICAM2 (112410246): intercellular adhesion molecule 2 isoform X1 [K06523]
* KLRC1 (112391906): NKG2-A/NKG2-B type II integral membrane protein isoform X1 [K06541]
* CD244 (112408102): natural killer cell receptor 2B4 [K06582]
* NCR1 (112406420): natural cytotoxicity triggering receptor 1 isoform X1 [K06741]
* NCR3 (112395470): natural cytotoxicity triggering receptor 3 [K06743]
* PTPN11 (112397307): tyrosine-protein phosphatase non-receptor type 11 isoform X1 [K07293; EC 3.1.3.48]
* 112409948: tyrosine-protein phosphatase non-receptor type 11-like isoform X1 [K07293; EC 3.1.3.48]
* ZAP70 (112398972): tyrosine-protein kinase ZAP-70 [K07360; EC 2.7.10.2]
* LCP2 (112405078): lymphocyte cytosolic protein 2 [K07361]
* LAT (112399316): linker for activation of T cells family member 1 [K07362]
* PRF1 (112413576): perforin-1 [K07818]
* KRAS (112391643): GTPase KRas isoform X1 [K07827]
* NRAS (112413065): GTPase NRas [K07828]
* RAC2 (112410787): ras-related C3 botulinum toxin substrate 2 [K07860]
* RAC3 (112410198): ras-related C3 botulinum toxin substrate 3 [K07861]
* FCER1G (112407938): high affinity immunoglobulin epsilon receptor subunit gamma [K07983]
* SH3BP2 (112399775): SH3 domain-binding protein 2 isoform X1 [K07984]
* 112395396: MHC class I-related protein [K07985]
* 112401554: UL16 binding protein [K07986]
* RAET1E (112401553): retinoic acid early transcript 1 [K07987]
* SH2D1B (112403913): SH2 domain-containing protein 1B isoform X1 [K07989]
* SH2D1A (112394570): SH2 domain-containing protein 1A [K07990]
* TYROBP (112392300): TYRO protein tyrosine kinase binding protein [K07992]
* ARAF (112402589): serine/threonine-protein kinase A-Raf isoform X1 [K08845; EC 2.7.11.1]
* NFATC2 (112403017): nuclear factor of activated T-cells, cytoplasmic 2 isoform X1 [K17332]
* SHC2 (112396342): SHC-transforming protein 2 [K17447]
* SHC3 (112390850): SHC-transforming protein 3 [K17448]
* SHC4 (112402165): SHC-transforming protein 4 isoform X1 [K17449]
* PRKCB (112399411): protein kinase C beta type isoform X1 [K19662; EC 2.7.11.13]
* PRKCG (112397907): protein kinase C gamma type [K19663; EC 2.7.11.13]
* LAT2 (112401130): linker for activation of T-cells family member 2 [K26356]
